A KEGG organism pathway
Organism: Bacterioplanoides sp. SCSIO 12839 (Prokaryotes > Bacteria > other Gammaproteobacteria > Bacterioplanoides)
Derived from the reference map by orthology, which does not show that the pathway is active here.
Only part of this genome's gene assignments is listed here.

## Reactions
  UDP-glucose <=> UDP-glucuronate. UDP-glucose + H2O + 2 NAD+ <=> UDP-glucuronate + 2 NADH + 2 H+ (R00286, EC 1.1.1.22). Catalysed by UDPglucose 6-dehydrogenase: KFF03_03605, KFF03_09015.
  D-Glucose 1-phosphate => UDP-glucose. UTP + D-Glucose 1-phosphate <=> Diphosphate + UDP-glucose (R00289, EC 2.7.7.9). Catalysed by UTP--glucose-1-phosphate uridylyltransferase: galU (KFF03_11130).
  D-Ribulose 5-phosphate <=> D-Xylulose 5-phosphate (R01529, EC 5.1.3.1). Catalysed by ribulose-phosphate 3-epimerase: rpe (KFF03_13260).

The pathway described above: Pentose and glucuronate interconversions - Bacterioplanoides sp. SCSIO 12839
KEGG pathway bacz00040
Class: Metabolism > Carbohydrate metabolism
